A KEGG organism pathway
Organism: Formosa sp. Hel1_33_131 (Prokaryotes > Bacteria > Bacteroidota > Formosa)
Genes are placed on KEGG's reference pathway by orthology. The organism may not use every step.

[Reaction sequence 1 (genes listed for only part of it)]
1. GTP => 2,5-Diamino-6-(5-phospho-D-ribosylamino)pyrimidin-4(3H)-one. GTP + 4 H2O <=> Formate + 2,5-Diamino-6-(5-phospho-D-ribosylamino)pyrimidin-4(3H)-one + 2 Orthophosphate (R00425, EC 3.5.4.25). Catalysed by 3,4-dihydroxy 2-butanone 4-phosphate synthase / GTP cyclohydrolase II: FORMB_25830.
2. 2,5-Diamino-6-(5-phospho-D-ribosylamino)pyrimidin-4(3H)-one => 5-Amino-6-(5'-phosphoribosylamino)uracil. 2,5-Diamino-6-(5-phospho-D-ribosylamino)pyrimidin-4(3H)-one + H2O <=> 5-Amino-6-(5'-phosphoribosylamino)uracil + Ammonia (R03459, EC 3.5.4.26). Catalysed by diaminohydroxyphosphoribosylaminopyrimidine deaminase / 5-amino-6-(5-phosphoribosylamino)uracil reductase: FORMB_04030, FORMB_22170.
3. 5-Amino-6-(5'-phosphoribosylamino)uracil => 5-Amino-6-(5'-phospho-D-ribitylamino)uracil. 5-Amino-6-(5'-phospho-D-ribitylamino)uracil + NADP+ <=> 5-Amino-6-(5'-phosphoribosylamino)uracil + NADPH + H+ (R03458, EC 1.1.1.193). Catalysed by diaminohydroxyphosphoribosylaminopyrimidine deaminase / 5-amino-6-(5-phosphoribosylamino)uracil reductase: FORMB_04030, FORMB_22170.
4. 5-Amino-6-(5'-phospho-D-ribitylamino)uracil => 5-Amino-6-(1-D-ribitylamino)uracil. Reaction R07280. No gene is listed for this step.
5. New starting compound: D-Ribulose 5-phosphate => L-3,4-Dihydroxybutan-2-one 4-phosphate. D-Ribulose 5-phosphate <=> L-3,4-Dihydroxybutan-2-one 4-phosphate + Formate (R07281, EC 4.1.99.12). Catalysed by 3,4-dihydroxy 2-butanone 4-phosphate synthase / GTP cyclohydrolase II: FORMB_25830.
6. 5-Amino-6-(1-D-ribitylamino)uracil + L-3,4-Dihydroxybutan-2-one 4-phosphate => 6,7-Dimethyl-8-(D-ribityl)lumazine. 5-Amino-6-(1-D-ribitylamino)uracil + L-3,4-Dihydroxybutan-2-one 4-phosphate <=> 6,7-Dimethyl-8-(D-ribityl)lumazine + 2 H2O + Orthophosphate (R04457, EC 2.5.1.78). Catalysed by 6,7-dimethyl-8-ribityllumazine synthase: FORMB_01620.
7. 6,7-Dimethyl-8-(D-ribityl)lumazine => Riboflavin. 2 6,7-Dimethyl-8-(D-ribityl)lumazine <=> Riboflavin + 5-Amino-6-(1-D-ribitylamino)uracil (R00066, EC 2.5.1.9). Catalysed by riboflavin synthase: FORMB_10630.
8. Riboflavin => FMN. ATP + Riboflavin <=> ADP + FMN (R00549, EC 2.7.1.26). Catalysed by riboflavin kinase / FMN adenylyltransferase: FORMB_08200.
9. FMN => FAD. ATP + FMN <=> Diphosphate + FAD (R00161, EC 2.7.7.2). Catalysed by riboflavin kinase / FMN adenylyltransferase: FORMB_08200.

Name of this pathway: Riboflavin metabolism - Formosa sp. Hel1_33_131
KEGG pathway for00740
Class: Metabolism > Metabolism of cofactors and vitamins
